Pathway: Butanoate metabolism - Desulforamulus reducens
KEGG pathway drm00650
Organism: Desulforamulus reducens (Prokaryotes > Bacteria > Clostridia > Desulforamulus)
Derived from the reference map by orthology, which does not show that the pathway is active here.
Class: Metabolism > Carbohydrate metabolism

## Reactions
- Acetyl-CoA <=> Acetoacetyl-CoA. 2 Acetyl-CoA <=> CoA + Acetoacetyl-CoA (R00238, EC 2.3.1.9). Catalysed by acetyl-CoA C-acetyltransferase: Dred_0400, Dred_1491, Dred_1784, Dred_1892.
- Succinate <=> Fumarate. Quinone + Succinate <=> Hydroquinone + Fumarate (R02164, EC 1.3.5.1). Catalysed by succinate dehydrogenase flavoprotein subunit: Dred_1869; succinate dehydrogenase iron-sulfur subunit: Dred_1868; succinate dehydrogenase cytochrome b subunit: Dred_1870.
- Pyruvate => Acetyl-CoA. Acetyl-CoA + Formate <=> CoA + Pyruvate (R00212, EC 2.3.1.54). Catalysed by formate C-acetyltransferase: Dred_0039.
- Pyruvate => (S)-2-Acetolactate. (S)-2-Acetolactate + CO2 <=> 2 Pyruvate (R00226, EC 2.2.1.6). Catalysed by acetolactate synthase I/II/III large subunit: Dred_0281, Dred_0284; acetolactate synthase I/III small subunit: Dred_0282, Dred_2896.
- Pyruvate => Acetyl-CoA. 2 Reduced ferredoxin + Acetyl-CoA + CO2 + 2 H+ <=> 2 Oxidized ferredoxin + Pyruvate + CoA (R01196, EC 1.2.7.11). Catalysed by 2-oxoglutarate/2-oxoacid ferredoxin oxidoreductase subunit alpha: Dred_0047, Dred_2825; 2-oxoglutarate/2-oxoacid ferredoxin oxidoreductase subunit beta: Dred_0048, Dred_2824.
- Butanal => Butanoyl-CoA. Butanal + CoA + NAD+ <=> Butanoyl-CoA + NADH + H+ (R01172, EC 1.2.1.10). Catalysed by acetaldehyde dehydrogenase (acetylating): Dred_1305, Dred_3266; acetaldehyde dehydrogenase / alcohol dehydrogenase: Dred_1495.
- Butanoyl-CoA => Crotonoyl-CoA. Butanoyl-CoA + FAD <=> FADH2 + Crotonoyl-CoA (R01175, EC 1.3.8.1). Catalysed by butyryl-CoA dehydrogenase: Dred_1782.
- Crotonoyl-CoA <=> (S)-3-Hydroxybutanoyl-CoA. (S)-3-Hydroxybutanoyl-CoA <=> Crotonoyl-CoA + H2O (R03026, EC 4.2.1.150). Catalysed by short-chain-enoyl-CoA hydratase: Dred_0401, Dred_1492, Dred_1781.
- (S)-3-Hydroxybutanoyl-CoA <=> Acetoacetyl-CoA. (S)-3-Hydroxybutanoyl-CoA + NAD+ <=> Acetoacetyl-CoA + NADH + H+ (R01975, EC 1.1.1.35). Catalysed by 3-hydroxyacyl-CoA dehydrogenase: Dred_0347.
- (S)-3-Hydroxybutanoyl-CoA <=> Acetoacetyl-CoA. (S)-3-Hydroxybutanoyl-CoA + NADP+ <=> Acetoacetyl-CoA + NADPH + H+ (R01976, EC 1.1.1.157). Catalysed by 3-hydroxybutyryl-CoA dehydrogenase: Dred_1493, Dred_1780, Dred_1890.
- 2-Hydroxyglutarate <=> 2-Hydroxyglutaryl-CoA. Acetyl-CoA + 2-Hydroxyglutarate <=> Acetate + 2-Hydroxyglutaryl-CoA (R04000, EC 2.8.3.12). Catalysed by glutaconate CoA-transferase, subunit A: Dred_0403; glutaconate CoA-transferase, subunit B: Dred_0404, Dred_1891.

## Compounds on the reference map, across all species
Pyruvate; Acetyl-CoA; L-Glutamate; 2-Oxoglutarate; Succinate; Succinyl-CoA; Fumarate; Methanol; Butanoyl-CoA; Acetoacetate; Acetone; Succinate semialdehyde; Butanoic acid; Acetoacetyl-CoA; 4-Aminobutanoate; (S)-3-Hydroxy-3-methylglutaryl-CoA; (R)-Malate; Diacetyl; (R)-Acetoin; Crotonoyl-CoA; 4-Hydroxybutanoic acid; (R)-3-Hydroxybutanoate; (S)-3-Hydroxybutanoyl-CoA; Maleic acid; Butanal; (S)-Acetoin; Propan-2-ol; Vinylacetyl-CoA; Glutaconyl-1-CoA; Butanoylphosphate; 2-Hydroxyglutarate; (R,R)-Butane-2,3-diol; (S,S)-Butane-2,3-diol; 2-Hydroxyglutaryl-CoA; (R)-3-Hydroxybutanoyl-CoA; (R)-3-((R)-3-Hydroxybutanoyloxy)butanoate; (S)-2-Acetolactate; 1-Butanol; Poly-beta-hydroxybutyrate; 3-Butynoate; 3-Butyn-1-al; 3-Butyn-1-ol; 4-Hydroxybutyryl-CoA; Methyl acetate; meso-2,3-Butanediol; Propane; Butane

## Related pathways
- Glycolysis / Gluconeogenesis; Citrate cycle (TCA cycle); Alanine, aspartate and glutamate metabolism; Arginine and proline metabolism; Pyruvate metabolism; Vitamin B6 metabolism
